Steroid biosynthesis - Leishmania sp. Namibia
KEGG pathway lein00100
Organism: Leishmania sp. Namibia (Eukaryotes > Protists > Euglenozoa > Kinetoplasts)
Derived from the reference map by orthology, which does not show that the pathway is active here.
Class: Metabolism > Lipid metabolism

Ergocalciferol biosynthesis, FPP => ergosterol/ergocalciferol (module M00102, partly present)
1. trans,trans-Farnesyl diphosphate => Presqualene diphosphate. 2 trans,trans-Farnesyl diphosphate <=> Diphosphate + Presqualene diphosphate (R00702, EC 2.5.1.21). Catalysed by farnesyl-diphosphate farnesyltransferase: JIQ42_02920 (94186613).
2. Presqualene diphosphate => Squalene. Presqualene diphosphate + NADPH + H+ <=> Diphosphate + Squalene + NADP+ (R02872, EC 2.5.1.21). Catalysed by farnesyl-diphosphate farnesyltransferase: JIQ42_02920.
3. Squalene => (S)-2,3-Epoxysqualene. Squalene + Oxygen + [Reduced NADPH---hemoprotein reductase] <=> (S)-2,3-Epoxysqualene + [Oxidized NADPH---hemoprotein reductase] + H2O (R02874, EC 1.14.14.17). Catalysed by squalene monooxygenase: JIQ42_07566 (94191148).
4. (S)-2,3-Epoxysqualene <=> Lanosterol (R03199, EC 5.4.99.7). Catalysed by lanosterol synthase: JIQ42_07761 (94191334).
5. Lanosterol => 4,4-Dimethyl-5alpha-cholesta-8,14,24-trien-3beta-ol. Lanosterol + 3 [Reduced NADPH---hemoprotein reductase] + 3 Oxygen <=> 4,4-Dimethyl-5alpha-cholesta-8,14,24-trien-3beta-ol + Formate + 3 [Oxidized NADPH---hemoprotein reductase] + 4 H2O (R05640, EC 1.14.14.154). Catalysed by sterol 14alpha-demethylase: JIQ42_06767 (94190368).
6. 4,4-Dimethyl-5alpha-cholesta-8,14,24-trien-3beta-ol => 14-Demethyllanosterol. 14-Demethyllanosterol + NADP+ <=> 4,4-Dimethyl-5alpha-cholesta-8,14,24-trien-3beta-ol + NADPH + H+ (R05639, EC 1.3.1.70). Catalysed by Delta14-sterol reductase: JIQ42_02403 (94186123).
7. 14-Demethyllanosterol => 4alpha-Methylzymosterol-4-carboxylate. Reaction R07509. No gene is listed for this step.
8. 4alpha-Methylzymosterol-4-carboxylate => 3-Keto-4-methylzymosterol. Reaction R07494. No gene is listed for this step.
9. 3-Keto-4-methylzymosterol => 4alpha-Methylzymosterol. Reaction R07495. No gene is listed for this step.
10. 4alpha-Methylzymosterol => 4alpha-Carboxy-5alpha-cholesta-8,24-dien-3beta-ol. Reaction R12403. No gene is listed for this step.
11. 4alpha-Carboxy-5alpha-cholesta-8,24-dien-3beta-ol => Zymosterone. Reaction R12404. No gene is listed for this step.
12. Zymosterone => Zymosterol. Reaction R12405. No gene is listed for this step.
13. Zymosterol => Fecosterol. S-Adenosyl-L-methionine + Zymosterol <=> S-Adenosyl-L-homocysteine + Fecosterol (R04427, EC 2.1.1.41). Catalysed by sterol 24-C-methyltransferase: JIQ42_00256 (94184027), JIQ42_00257 (94184028).
14. Fecosterol <=> Episterol (R07497). Catalysed by C-8 sterol isomerase: JIQ42_03892 (94187561).
15. Episterol => 5-Dehydroepisterol. Episterol + 2 Ferrocytochrome b5 + Oxygen + 2 H+ <=> 5-Dehydroepisterol + 2 Ferricytochrome b5 + 2 H2O (R07491, EC 1.14.19.20). Catalysed by Delta7-sterol 5-desaturase: JIQ42_06314 (94189930).
16. 5-Dehydroepisterol => Ergosta-5,7,22,24(28)-tetraen-3beta-ol. Reaction R07506. No gene is listed for this step.
17. Ergosta-5,7,22,24(28)-tetraen-3beta-ol => Ergosterol. Ergosterol + NADP+ <=> Ergosta-5,7,22,24(28)-tetraen-3beta-ol + NADPH + H+ (R05641, EC 1.3.1.71). Catalysed by Delta24(24(1))-sterol reductase: JIQ42_01860 (94185594).
18. Ergosterol => Vitamin D2. Ergosterol + hn <=> Vitamin D2 (R03677). Non-enzymatic.

Further reactions
Cycloartenol => 24-Methylidenecycloartanol. Cycloartenol + S-Adenosyl-L-methionine <=> 24-Methylidenecycloartanol + S-Adenosyl-L-homocysteine (R07481, EC 2.1.1.41). Catalysed by sterol 24-C-methyltransferase: JIQ42_00256, JIQ42_00257.
Obtusifoliol => 4alpha-Methyl-5alpha-ergosta-8,14,24(28)-trien-3beta-ol. Obtusifoliol + 3 [Reduced NADPH---hemoprotein reductase] + 3 Oxygen <=> 4alpha-Methyl-5alpha-ergosta-8,14,24(28)-trien-3beta-ol + Formate + 3 [Oxidized NADPH---hemoprotein reductase] + 4 H2O (R05731, EC 1.14.14.154). Catalysed by sterol 14alpha-demethylase: JIQ42_06767.
4alpha-Methyl-5alpha-ergosta-8,14,24(28)-trien-3beta-ol => 4alpha-Methylfecosterol. 4alpha-Methyl-5alpha-ergosta-8,14,24(28)-trien-3beta-ol + NADPH + H+ <=> 4alpha-Methylfecosterol + NADP+ (R07483, EC 1.3.1.70). Catalysed by Delta14-sterol reductase: JIQ42_02403.
Delta7-Avenasterol => 5-Dehydroavenasterol. Delta7-Avenasterol + 2 Ferrocytochrome b5 + Oxygen + 2 H+ <=> 5-Dehydroavenasterol + 2 Ferricytochrome b5 + 2 H2O (R07486, EC 1.14.19.20). Catalysed by Delta7-sterol 5-desaturase: JIQ42_06314.
Lathosterol => 7-Dehydrocholesterol. Lathosterol + 2 Ferrocytochrome b5 + Oxygen + 2 H+ <=> 7-Dehydrocholesterol + 2 Ferricytochrome b5 + 2 H2O (R07215, EC 1.14.19.20). Catalysed by Delta7-sterol 5-desaturase: JIQ42_06314.
Episterol => 5,7,24(28)-Ergostatrienol. Episterol + 2 Ferrocytochrome b5 + Oxygen + 2 H+ <=> 5,7,24(28)-Ergostatrienol + 2 Ferricytochrome b5 + 2 H2O (R07505). Catalysed by Delta7-sterol 5-desaturase: JIQ42_06314.
Lanosterol => 4,4-Dimethyl-5alpha-cholesta-8,14,24-trien-3beta-ol. Lanosterol + 6 Reduced ferredoxin + 6 H+ + 3 Oxygen <=> 4,4-Dimethyl-5alpha-cholesta-8,14,24-trien-3beta-ol + Formate + 6 Oxidized ferredoxin + 4 H2O (R12323, EC 1.14.15.36). Catalysed by sterol 14alpha-demethylase: JIQ42_06767.
